EMBL GEMs Alkalibacterium pelagium DSM 19183: Sterol Biosynthesis
Organism: Alkalibacterium pelagium DSM 19183
6 reactions and 3 genes.
The model file names no subsystems; reactions are grouped by the subsystem or pathway that their identifiers have in BiGG, VMH, KEGG or MetaCyc, so a group may be only a fragment of its pathway.

1. Mevalonate kinase  atp (MEVK1), EC 2.7.1.36
   ATP + R Mevalonate -> ADP + H+ + R 5 Phosphomevalonate  (cytosol)
   Genes: WP_091478213.1

2. Phosphomevalonate kinase (PMEVK), EC 2.7.4.2
   ATP + R 5 Phosphomevalonate -> ADP + R 5 Diphosphomevalonate  (cytosol)
   Genes: WP_091478211.1

3. Diphosphomevalonate decarboxylase (DPMVD), EC 4.1.1.33
   ATP + R 5 Diphosphomevalonate -> ADP + CO2 + Isopentenyl diphosphate + Phosphate  (cytosol)
   Genes: WP_091478212.1

4. Mevalonate kinase  ctp (MEVK2), EC 2.7.1.36
   CTP + R Mevalonate -> CDP + H+ + R 5 Phosphomevalonate  (cytosol)
   Genes: WP_091478213.1

5. Mevalonate kinase  gtp (MEVK3), EC 2.7.1.36
   GTP + R Mevalonate -> GDP + H+ + R 5 Phosphomevalonate  (cytosol)
   Genes: WP_091478213.1

6. Mevalonate kinase  utp (MEVK4), EC 2.7.1.36
   UTP + R Mevalonate -> H+ + UDP + R 5 Phosphomevalonate  (cytosol)
   Genes: WP_091478213.1

Genes: WP_091478212.1, WP_091478213.1, WP_091478211.1